RNA polymerase - Roseibium aggregatum
KEGG pathway ragg03020
Organism: Roseibium aggregatum (Prokaryotes > Bacteria > Alphaproteobacteria > Roseibium)
Genes are placed on KEGG's reference pathway by orthology. The organism may not use every step.
Class: Genetic Information Processing > Transcription

Genes:
* rpoB (QUB73_13385): (GenBank) DNA-directed RNA polymerase subunit beta [K03043; EC 2.7.7.6]
* rpoC (QUB73_13390): (GenBank) DNA-directed RNA polymerase subunit beta' [K03046; EC 2.7.7.6]
* QUB73_13545: DNA-directed RNA polymerase subunit alpha [K03040; EC 2.7.7.6]
* rpoZ (QUB73_18890): (GenBank) DNA-directed RNA polymerase subunit omega [K03060; EC 2.7.7.6]
